Organism: Eleutherodactylus coqui. Proteins placed by automatic annotation (unreviewed entries).

Sub-pathway: pyridoxal 5'-phosphate from pyridoxal
Step 1 of 1: pyridoxal kinase (EC 2.7.1.35). Genes: GDO78_015309 (A0A8J6ENY8)
  pyridoxal + ATP = pyridoxal 5'-phosphate + ADP + H(+) [RHEA:10224]
  pyridoxamine + ATP = pyridoxamine 5'-phosphate + ADP + H(+) [RHEA:25104]
  pyridoxine + ATP = pyridoxine 5'-phosphate + ADP + H(+) [RHEA:25108]
Step 1 of 1: pyridoxal kinase (EC 2.7.1.35). Genes: GDO78_015309 (A0A8J6EQ58)
  pyridoxal + ATP = pyridoxal 5'-phosphate + ADP + H(+) [RHEA:10224]
  pyridoxine + ATP = pyridoxine 5'-phosphate + ADP + H(+) [RHEA:25108]
  pyridoxamine + ATP = pyridoxamine 5'-phosphate + ADP + H(+) [RHEA:25104]

Not placed at a step:
Other members. Genes: GDO78_004363 (A0A8J6ESH3)

Pathway: pyridoxal 5'-phosphate salvage (cofactor metabolism) in Eleutherodactylus coqui.
